Organism: Trifolium pratense

Inferred computationally, by protein orthology, from the curated rice pathway; names of forms and residue numbers follow that pathway's proteins.

Steps in order:

(1) alpha,alpha-trehalase
Equation: H2O + alpha,alpha'-trehalose -> 2 beta-D-glucose
Location: cytosol
Enzyme or catalyst: LOC123915604, alpha,alpha-trehalase activity (EC 3.2.1.28)
Where:
  beta-D-glucose = D-glucopyranose
Leads to: step 2

(2) Glucokinase
Equation: beta-D-glucose + ATP -> beta-D-glucose-6-phosphate + ADP + H+
Location: cytosol
Enzyme or catalyst: glucokinase, glucokinase activity (EC 2.7.1.2)
Where:
  glucokinase = any of LOC123908065, Tp57577_TGAC_v2_gene26397

Genes (3): LOC123908065, LOC123915604, Tp57577_TGAC_v2_gene26397

These steps make up the pathway: Trehalose degradation II
Plant Reactome R-TPR-1119601; GO: trehalose catabolic process (GO:0005993)

Part of: Carbohydrate metabolism